fatty acid beta-oxidation V (unsaturated, odd number, di-isomerase-dependent)

Organism: Phaseolus vulgaris
Source: CommonbeanCyc enzyme list, placed on PMN pathways by enzyme name (computationally predicted pathway/genome database)

Identifier: PWY-6837
Pathway class: Fatty Acid Degradation
Linked pathways: a (2E)-2-enoyl-CoA -> fatty acid β-oxidation (peroxisome); a (5Z)-alkan-5-enoyl-CoA -> fatty acid β-oxidation (peroxisome)
Evidence in the reference record: computational

Summary (from the reference record of this pathway):
This is an alternative degradation route of fatty acids with cis-double bonds on odd-number carbons, for example, oleate, that was proposed after the identification of a delta3,5-delta2,4-dienoyl-CoA isomerase from yeast [PMID 10455114]. The physiological role of the yeast DCI1 however remains unclear since yeast mutants with a deletion in DCI1 showed no deficiency in utilization of oleate [PMID 10455114]. Later, this pathway was thought to be present in Arabidopsis based on the identification of the Arabidopsis DCI1 [PMID 16040662, 17434787]. No genetics data are available for the Arabidopsis DCI1 thus its physiological role in fatty acid degradation is still unclear. In this pathway, unsaturated fatty acids with cis-double bonds on odd-number carbons (i.e. a double bond on the 9th position in the case of oleate) are converted to cis-5-enoyl-CoA after two rounds of core beta oxidation cycle. Instead of continuing for another round of core beta-oxidation cycle which would yield cis-3-enoyl-CoA to enter fatty acid β-oxidation III (unsaturated, odd number), cis-5-enoyl-CoA once being oxidized to trans-2,cis-5-dienoyl-CoA exits the core beta oxidation. It is converted to trans-3,cis-5-dienoyl-CoA by delta3,delta2-enoyl-CoA isomerase. Trans-3,cis-5-dienoyl-CoA is then converted by the di-isomerase delta3,5-delta2,4-dienoyl-CoA isomerase to trans-2,trans-4-dienoyl-CoA. The latter is further converted to trans-3-enoyl-CoA by 2,4-dienoyl-CoA reductase. Finally, trans-3-enoyl-CoA is converted to trans-2-enoyl-CoA to reenter core beta oxidation for complete degradation.

Reaction steps:
1. a (5Z)-alkan-5-enoyl-CoA + dioxygen => a (2E,5Z)-alka-2,5-dienoyl-CoA + hydrogen peroxide (EC 1.3.3.6; RXN-12518)
   enzyme: fatty-acyl coenzyme A oxidase, encoded by Phvul.006G061950, Phvul.002G056700, Phvul.003G222800, Phvul.004G026801, Phvul.009G116400
2. a (2E,5Z)-alka-2,5-dienoyl-CoA <=> a (3E,5Z)-alka-3,5-dienoyl-CoA (EC 5.3.3.8; RXN-12519)
   no enzyme is linked to this step in the database
3. a (3E,5Z)-alka-3,5-dienoyl-CoA => a (2E,4E)-2,4-dienoyl-CoA (EC 5.3.3.21; RXN-12520)
   enzyme: Delta3,5-Delta2,4-dienoyl-CoA isomerase, encoded by Phvul.007G000700
4. a (2E,4E)-2,4-dienoyl-CoA + NADPH => a (3E)-3-enoyl-CoA + NADP+ (EC 1.3.1.34; RXN-12521)
   no enzyme is linked to this step in the database
5. a (3E)-3-enoyl-CoA <=> a (2E)-2-enoyl-CoA (EC 5.3.3.8; RXN-7836)
   enzyme: enoyl-CoA isomerase, encoded by Phvul.003G096400, Phvul.003G096500, Phvul.007G272300, Phvul.008G013200, Phvul.004G164800, Phvul.006G189000

Genes (12): Phvul.006G061950, Phvul.002G056700, Phvul.003G222800, Phvul.004G026801, Phvul.009G116400, Phvul.007G000700, Phvul.003G096400, Phvul.003G096500, Phvul.007G272300, Phvul.008G013200, Phvul.004G164800, Phvul.006G189000
